# Nutrient uptake > nitrogen assimilation > systemic nitrogen signalling

Organism: Sequoiadendron giganteum
Source: MapMan bin assignment (PLAZA 5.0)

Nutrient uptake > nitrogen assimilation > systemic nitrogen signalling > CEP-receptor kinase (CEPR) (6):
SEGI_11580, SEGI_14389, SEGI_31621, SEGI_35620, SEGI_39679, SEGI_40744

Identifier: 25.1.1
Parent bin: Nutrient uptake > nitrogen assimilation
Child terms with annotated genes: Nutrient uptake > nitrogen assimilation > systemic nitrogen signalling > CEP-receptor kinase (CEPR) (6)
